Proteasomal Pup-dependent pathway in Corynebacterium testudinoris

Class: Protein degradation. Proteins placed by automatic annotation (unreviewed entries).

Other members. Genes: pup (CTEST_06615, A0A0G3H5U3), pafA (CTEST_06610, A0A0G3H7M8)
